One subsystem of EMBL GEMs Sphingopyxis alaskensis RB2256, a genome-scale metabolic model of Sphingopyxis alaskensis RB2256: 4 reactions and 6 genes.
The model file names no subsystems; reactions are grouped by the subsystem or pathway that their identifiers have in BiGG, VMH, KEGG or MetaCyc, so a group may be only a fragment of its pathway.

1. Glutamine synthetase, EC 6.3.1.2
   ATP + L-Glutamate + Ammonium -> ADP + L-Glutamine + H+ + Phosphate  (cytosol)
   Genes: WP_011540465.1 or WP_011541419.1

2. Glutamate synthase (NADPH), EC 1.4.1.13
   2-Oxoglutarate + L-Glutamine + H+ + NADPH -> 2 L-Glutamate + NADP+  (cytosol)
   Genes: WP_011542423.1 and WP_011542425.1

3. Glutamate dehydrogenase  NAD, EC 1.4.1.4
   L-Glutamate + H2O + NAD+ -> 2-Oxoglutarate + H+ + NADH + Ammonium  (cytosol)
   Genes: WP_011542543.1

4. Glutamate dehydrogenase (NADP), EC 1.4.1.4
   L-Glutamate + H2O + NADP+ <-> 2-Oxoglutarate + H+ + NADPH + Ammonium  (cytosol)
   Genes: WP_011543041.1

Genes: WP_011540465.1, WP_011541419.1, WP_011542543.1, WP_011543041.1, WP_011542423.1, WP_011542425.1

Subsystem: Glutamate metabolism